One subsystem of AGORA2 Corynebacterium coyleae UMB0147 16933 8 1 1, a genome-scale metabolic model of Corynebacterium coyleae UMB0147 16933 8 1 1, version 2.01: 13 reactions and 15 genes.

reaction | equation | compartment | EC | gene rule | PMID
aspartate kinase, irreversible | L-aspartate + ATP -> 4-Phospho-L-aspartate + ADP | cytosol | - | CYJ45_RS06455 | -
aspartate-semialdehyde dehydrogenase | L-Aspartate 4-semialdehyde + NADP+ + phosphate <-> 4-Phospho-L-aspartate + H+ + NADPH | cytosol | 1.2.1.11 | CYJ45_RS06450 | -
homoserine dehydrogenase (NADH) | L-homoserine + NAD+ <-> L-Aspartate 4-semialdehyde + H+ + NADH | cytosol | 1.1.1.3 | CYJ45_RS00775 | -
homoserine dehydrogenase (NADPH) | L-homoserine + NADP+ <-> L-Aspartate 4-semialdehyde + H+ + NADPH | cytosol | 1.1.1.3 | CYJ45_RS00775 | -
homoserine kinase | ATP + L-homoserine -> ADP + H+ + O-phosphonato-L-homoserine(2-) | cytosol | 2.7.1.39 | CYJ45_RS00770 | -
Threonine Synthase | H2O + O-phosphonato-L-homoserine(2-) -> phosphate + L-threonine | cytosol | 4.2.3.1 | CYJ45_RS06100 | -
L-Threonine Deaminase | L-threonine -> 2-Oxobutanoate + Ammonium | cytosol | 4.3.1.19 | CYJ45_RS05695 | -
3-Phospho-D-glycerateNAD+ 2-oxidoreductase | 3-Phospho-D-glycerate + NAD+ <-> 3-phosphonatooxypyruvate(3-) + H+ + NADH | cytosol | 1.1.1.95 | CYJ45_RS07795 | -
Phosphoserine Phosphatase (L-Serine) | H2O + O-Phospho-L-serine -> phosphate + L-serine | cytosol | 3.1.3.3 | CYJ45_RS09665 or CYJ45_RS11210 | -
Glycine Hydroxymethyltransferase, Reversible | L-serine + 5,6,7,8-Tetrahydrofolate <-> Glycine + H2O + 5,10-Methylenetetrahydrofolate | cytosol | 2.1.2.1 | CYJ45_RS01545 | -
glycine-cleavage complex | Glycine + H+ + Lipoylprotein -> S-Aminomethyldihydrolipoylprotein + CO2 | cytosol | 1.4.4.2 | CYJ45_RS06030 | -
glycine cleavage complex | S-Aminomethyldihydrolipoylprotein + 5,6,7,8-Tetrahydrofolate -> Dihydrolipolprotein + 5,10-Methylenetetrahydrofolate + Ammonium | cytosol | 2.1.2.10 | CYJ45_RS06035 and CYJ45_RS06040 | -
glycine-cleavage complex | Dihydrolipolprotein + NAD+ -> H+ + Lipoylprotein + NADH | cytosol | 1.8.1.4 | (CYJ45_RS05075 or CYJ45_RS09860) or (CYJ45_RS06040 and CYJ45_RS06030) or (CYJ45_RS06040 and unknown genes | -

Genes: CYJ45_RS06450, CYJ45_RS06455, CYJ45_RS06030, CYJ45_RS06035, CYJ45_RS06040, CYJ45_RS05075, CYJ45_RS09860, CYJ45_RS01545, CYJ45_RS00775, CYJ45_RS00770, CYJ45_RS07795, CYJ45_RS09665, CYJ45_RS11210, CYJ45_RS05695, CYJ45_RS06100

Subsystem: Glycine, serine, alanine, and threonine metabolism